L-isoleucine biosynthesis in Candidatus Micropelagius thuwalensis

Class: Amino-acid biosynthesis. Proteins placed by automatic annotation (unreviewed entries).

Sub-pathway: 2-oxobutanoate from pyruvate
Step 1 of 3: (R)-citramalate synthase (EC 2.3.3.21). Genes: icd (RS24_00588, U2WVR4)
  pyruvate + acetyl-CoA + H2O = (3R)-citramalate + CoA + H(+) [RHEA:19045]

Sub-pathway: L-isoleucine from 2-oxobutanoate
Step 1 of 4: acetolactate synthase (EC 2.2.1.6). Genes: RS24_01130 (U2XLY8), flgB (RS24_01129, U2XTW7)
  2 pyruvate + H(+) = (2S)-2-acetolactate + CO2 [RHEA:25249]
Step 2 of 4: ketol-acid reductoisomerase (NADP(+)) (EC 1.1.1.86); ketol-acid reductoisomerase [NAD(P)(+)] (EC 1.1.1.383). Genes: flgC (RS24_01128, U2WRD0)
  (2R)-2,3-dihydroxy-3-methylbutanoate + NADP(+) = (2S)-2-acetolactate + NADPH + H(+) [RHEA:22068]
  (2R,3R)-2,3-dihydroxy-3-methylpentanoate + NADP(+) = (S)-2-ethyl-2-hydroxy-3-oxobutanoate + NADPH + H(+) [RHEA:13493]
Step 3 of 4: dihydroxy-acid dehydratase (EC 4.2.1.9). Genes: ilvD (RS24_00423, U2WD62)
  (2R)-2,3-dihydroxy-3-methylbutanoate = 3-methyl-2-oxobutanoate + H2O [RHEA:24809]
  (2R,3R)-2,3-dihydroxy-3-methylpentanoate = (S)-3-methyl-2-oxopentanoate + H2O [RHEA:27694]
Step 4 of 4: branched-chain-amino-acid transaminase (EC 2.6.1.42). Genes: thyA (RS24_00627, U2XRA5)
  L-isoleucine + 2-oxoglutarate = (S)-3-methyl-2-oxopentanoate + L-glutamate [RHEA:24801]
  L-valine + 2-oxoglutarate = 3-methyl-2-oxobutanoate + L-glutamate [RHEA:24813]
  L-leucine + 2-oxoglutarate = 4-methyl-2-oxopentanoate + L-glutamate [RHEA:18321]
